A KEGG organism pathway
Organism: Roseovarius rhodophyticola (Prokaryotes > Bacteria > Alphaproteobacteria > Roseovarius)
The steps and any description are KEGG's general ones. This genome's genes are matched to them by orthology.
Only part of this genome's gene assignments is listed here.

Reactions:
Chorismate => Anthranilate. Chorismate + L-Glutamine <=> Anthranilate + Pyruvate + L-Glutamate (R00986, EC 4.1.3.27). Catalysed by anthranilate synthase component I: trpE (RZS32_017595).

The pathway described above: Phenazine biosynthesis - Roseovarius rhodophyticola
KEGG pathway rrl00405
Class: Metabolism > Biosynthesis of other secondary metabolites
